Phosphatidylethanolamine biosynthesis in Caballeronia mineralivorans PML1(12)

Class: Phospholipid metabolism. Proteins placed by automatic annotation (unreviewed entries).

Sub-pathway: phosphatidylethanolamine from CDP-diacylglycerol
Step 2 of 2: phosphatidylserine decarboxylase (EC 4.1.1.65). Genes: psd (EOS_00245, A0A0J1G7H3)
  a 1,2-diacyl-sn-glycero-3-phospho-L-serine + H(+) = a 1,2-diacyl-sn-glycero-3-phosphoethanolamine + CO2 [RHEA:20828]
